# Staphylococcus lugdunensis NCTC7990

Carbohydrate-active enzymes of this genome, by CAZy family (locus or protein name [GenBank protein]).
Taxonomy ID: 28035
Lineage: cellular organisms; Bacteria; Bacillati; Bacillota; Bacilli; Caryophanales; Staphylococcaceae; Staphylococcus
Glycoside Hydrolases (GH) in 16 proteins; GlycosylTransferases (GT) in 24 proteins; Carbohydrate Esterases (CE) in 2 proteins; Carbohydrate-Binding Modules (CBM) in 4 proteins

GH1 (2): NCTC7990_00806 (LacG) [SQE71210.1]; NCTC7990_00363 (BglA) [SQE70771.1]
GH13 (2): NCTC7990_02380 (TreA) [SQE72668.1]; NCTC7990_01387 (MalL) [SQE71721.1]
GH20 (1): NCTC7990_00029 (StrH) [SQE70443.1]
GH25 (1): NCTC7990_02438 [SQE72724.1]
GH32 (2): NCTC7990_00954 (ScrB) [SQE71342.1]; NCTC7990_02464 (SacA) [SQE72749.1]
GH73 (5): NCTC7990_01133 (Atl_2) [SQE71479.1]; NCTC7990_01804 (Atl_3) [SQE72128.1]; NCTC7990_00700 (Atl_1) [SQE71104.1]; NCTC7990_00297 [SQE70706.1]; NCTC7990_00096 [SQE70510.1]
GH170 (1): NCTC7990_00693 [SQE71098.1]
GHnc (2): NCTC7990_00408 (IsaA) [SQE70815.1]; NCTC7990_00898 (SceD) [SQE71292.1]
GT2 (9): NCTC7990_00376 (Kfoc_2) [SQE70783.1]; NCTC7990_02260 (Kfoc_3) (fragment) [SQE72572.1]; NCTC7990_02120 (YfdH) [SQE72435.1]; NCTC7990_02261 (fragment) [SQE72573.1]; NCTC7990_02179 (TagX) [SQE72492.1]; NCTC7990_00375 (Kfoc_1) [SQE70782.1]; NCTC7990_02174 (Tagf_3) [SQE72487.1]; NCTC7990_00183 (CrtQ) [SQE70595.1]; NCTC7990_00028 (IcaA) [SQE70442.1]
GT4 (7): NCTC7990_02175 (Tage_2) [SQE72488.1]; NCTC7990_00416 (Tagf_1) [SQE70823.1]; NCTC7990_00318 [SQE70727.1]; NCTC7990_00496 (Tage_1) [SQE70902.1]; NCTC7990_00315 [SQE70724.1]; NCTC7990_00649 [SQE71054.1]; NCTC7990_01430 (PimB) [SQE71763.1]
GT26 (1): NCTC7990_02185 (TagA) [SQE72498.1]
GT28 (2): NCTC7990_01835 (UgtP) [SQE72156.1]; NCTC7990_01496 (MurG) [SQE71824.1]
GT51 (3): NCTC7990_01174 (MrcA) [SQE71518.1]; NCTC7990_01438 (PonA) [SQE71771.1]; NCTC7990_01029 (MgT) [SQE71416.1]
GT119 (2): NCTC7990_01742 (FtsW) [SQE72067.1]; NCTC7990_00910 (RodA) [SQE71303.1]
CE4 (1): NCTC7990_00026 (IcaB) [SQE70440.1]
CE9 (1): NCTC7990_00259 (NagA) [SQE70668.1]
CBM50 (2): NCTC7990_01409 (EbpS) [SQE71742.1]; NCTC7990_02064 (Sle1_1) [SQE72379.1]
CBM50+CBM50 (1): NCTC7990_02154 (Sle1_2) [SQE72468.1]
CBM50+CBM50+CBM50 (1): NCTC7990_02390 (Sle1_3) [SQE72677.1]